Organism: Micromonospora sagamiensis. Proteins placed by automatic annotation (unreviewed entries).

Member: glucosamine-1-phosphate N-acetyltransferase (EC 2.3.1.157); UDP-N-acetylglucosamine diphosphorylase (EC 2.7.7.23). Genes: glmU (JD81_04950, A0A562WML8)
  alpha-D-glucosamine 1-phosphate + acetyl-CoA = N-acetyl-alpha-D-glucosamine 1-phosphate + CoA + H(+) [RHEA:13725]
  N-acetyl-alpha-D-glucosamine 1-phosphate + UTP + H(+) = UDP-N-acetyl-alpha-D-glucosamine + diphosphate [RHEA:13509]

Pathway: LPS lipid A biosynthesis (bacterial outer membrane biogenesis) in Micromonospora sagamiensis.
